Organism: Dehalobacter CF, genome GCF_000305815.1 (Clostridia); 6 of 11 orthologous groups of one pathway present.

- Cdd, Cytidine deaminase (COG0295; EC 3.5.4.5): DCF50_RS12580 (WP_015044583.1, 139 aa)
  (1) cytidine + H2O + H(+) = uridine + NH4(+). (2) 2'-deoxycytidine + H2O + H(+) = 2'-deoxyuridine + NH4(+)
- SsnA, Cytosine deaminase (COG0402; EC 3.5.4.1): DCF50_RS10675 (WP_015044191.1, 432 aa)
  cytosine + H2O + H(+) = uracil + NH4(+)
- PyrR, Uracil phosphoribosyltransferase (COG2065; EC 2.4.2.9): DCF50_RS07175 (WP_015043518.1, 181 aa)
  UMP + diphosphate = 5-phospho-alpha-D-ribose 1-diphosphate + uracil
- Udk, Uridine kinase (COG0572; EC 2.7.1.48): DCF50_RS02160 (WP_193352133.1, 459 aa)
  (1) uridine + ATP = UMP + ADP + H(+). (2) cytidine + ATP = CMP + ADP + H(+)
- DeoA, Thymidine phosphorylase (COG0213; EC 2.4.2.4): DCF50_RS02640 (WP_021315567.1, 433 aa)
  thymidine + phosphate = 2-deoxy-alpha-D-ribose 1-phosphate + thymine
- NrdA, Ribonucleotide reductase alpha subunit (COG0209; EC 1.17.4.1): DCF50_RS13510 (WP_015044766.1, 797 aa)
  a 2'-deoxyribonucleoside 5'-diphosphate + [thioredoxin]-disulfide + H2O = a ribonucleoside 5'-diphosphate + [thioredoxin]-dithiol
Not found in this genome: Upp (COG0035), NrdB (COG0208), Tdk (COG1435), Udp (COG2820), URH1 (COG1957)

Pathway or system: Pyrimidine salvage.
